L-threonine biosynthesis in Propionibacterium ruminifibrarum

Class: Amino-acid biosynthesis. Proteins placed by automatic annotation (unreviewed entries).

Sub-pathway: L-threonine from L-aspartate
Step 1 of 5: aspartate kinase (EC 2.7.2.4). Genes: PROPJV5_0874 (A0A375I2L1)
  L-aspartate + ATP = 4-phospho-L-aspartate + ADP [RHEA:23776]
Step 3 of 5: homoserine dehydrogenase (EC 1.1.1.3). Genes: PROPJV5_0219 (A0A375HZN2)
  L-homoserine + NAD(+) = L-aspartate 4-semialdehyde + NADH + H(+) [RHEA:15757]
  L-homoserine + NADP(+) = L-aspartate 4-semialdehyde + NADPH + H(+) [RHEA:15761]
Step 5 of 5: threonine synthase (EC 4.2.3.1). Genes: PROPJV5_0536 (A0A375HYK6)
  O-phospho-L-homoserine + H2O = L-threonine + phosphate [RHEA:10840]
